FAD biosynthesis in Legionella bozemanae

Class: Cofactor biosynthesis. Proteins placed by automatic annotation (unreviewed entries).

Sub-pathway: FAD from FMN
Step 1 of 1: FAD synthase (EC 2.7.7.2); riboflavin kinase (EC 2.7.1.26). Genes: ribF (Lboz_0445, A0A0W0RZX5)
  FMN + ATP + H(+) = FAD + diphosphate [RHEA:17237]
  riboflavin + ATP = FMN + ADP + H(+) [RHEA:14357]
